Progesterone-mediated oocyte maturation - Aquila chrysaetos chrysaetos (golden eagle)
KEGG pathway achc04914
Organism: Aquila chrysaetos chrysaetos (golden eagle) (Eukaryotes > Animals > Birds > Accipitriformes)
The steps and any description are KEGG's general ones. This genome's genes are matched to them by orthology.
Class: Organismal Systems > Endocrine system

## Interactions and regulation (reference wiring, genes placed by orthology)
SPDYA activates CDK1 and CDK2.
Progesterone activates PGR.
PGR activates PIK3CD group (PIK3CD, PIK3CB, PIK3CA, PIK3R1, PIK3R2, 115348975 [PIK3R1_2_3], 121233034 [PIK3R1_2_3]) and MAPK9 group (MAPK9, MAPK10, MAPK8, MAPK13, MAPK11, MAPK12, 115334828 [P38]).
GNAI3/GNAI1/GNAI2 inhibits ADCY1 group (ADCY1, ADCY2, ADCY3, ADCY5, ADCY6, ADCY7, ADCY8, ADCY9).
ADCY1 group is linked to PRKACB via 3',5'-Cyclic AMP.
AURKA activates CPEB4 group (CPEB4, CPEB2, CPEB1, CPEB3) by phosphorylation.
HSP90AA1/115350471 [HSP90A] activates MOS.
MOS activates MAP2K1 by phosphorylation.
MAP2K1 activates MAPK1 by phosphorylation.
MAPK1 activates RPS6KA6 group (RPS6KA6, RPS6KA3, RPS6KA2, RPS6KA1) by phosphorylation.
RPS6KA6 group activates BUB1 by phosphorylation.
BUB1 acts indirectly on MAD1L1/MAD2L1/MAD2L2.
MAD1L1/MAD2L1/MAD2L2 inhibits FZR1.
FZR1 acts indirectly on ANAPC1 group (ANAPC1, ANAPC2, CDC27, ANAPC4, ANAPC5, CDC16, ANAPC7, CDC23, ANAPC10, ANAPC11, CDC26, ANAPC13, ANAPC15, ANAPC16).
PLK1 activates CDC25B/CDC25A by phosphorylation.
CDC25B/CDC25A activates CDK1 by dephosphorylation.
115352123 [INS] activates IGF1R.
IGF1R acts indirectly on PIK3CD group and KRAS.
PIK3CD group is linked to AKT1 group (AKT1, AKT3, 115338049 [AKT], 115338050 [AKT]) via Phosphatidylinositol-3,4,5-trisphosphate/1-Phosphatidyl-1D-myo-inositol 3,4-bisphosphate.
AKT1 group activates PDE3B by phosphorylation.
KRAS activates BRAF/RAF1.
IGF1 activates IGF1R.
CCNB1 binds CDK1.

## Genes
PGR (115353521): progesterone receptor [K08556]
PIK3R1 (115337134): phosphatidylinositol 3-kinase regulatory subunit alpha isoform X1 [K02649]
115348975: phosphatidylinositol 3-kinase regulatory subunit gamma isoform X1 [K02649]
PIK3R2 (115349575): phosphatidylinositol 3-kinase regulatory subunit beta isoform X1 [K02649]
121233034: phosphatidylinositol 3-kinase regulatory subunit alpha-like isoform X1 [K02649]
PIK3CD (115342450): phosphatidylinositol 4,5-bisphosphate 3-kinase catalytic subunit delta isoform [K00922; EC 2.7.1.153]
PIK3CB (115347173): phosphatidylinositol 4,5-bisphosphate 3-kinase catalytic subunit beta isoform [K00922; EC 2.7.1.153]
PIK3CA (115347305): phosphatidylinositol 4,5-bisphosphate 3-kinase catalytic subunit alpha isoform [K00922; EC 2.7.1.153]
MAPK9 (115334063): mitogen-activated protein kinase 9 isoform X1 [K04440; EC 2.7.11.24]
MAPK10 (115338798): mitogen-activated protein kinase 10 isoform X1 [K04440; EC 2.7.11.24]
MAPK8 (115347976): mitogen-activated protein kinase 8 isoform X1 [K04440; EC 2.7.11.24]
MAPK13 (115334823): mitogen-activated protein kinase 13 isoform X1 [K04441; EC 2.7.11.24]
115334828: mitogen-activated protein kinase 14 isoform X1 [K04441; EC 2.7.11.24]
MAPK11 (115341623): mitogen-activated protein kinase 11 [K04441; EC 2.7.11.24]
MAPK12 (115341838): mitogen-activated protein kinase 12 isoform X1 [K04441; EC 2.7.11.24]
GNAI3 (115335491): guanine nucleotide-binding protein G(i) subunit alpha-3 [K04630]
GNAI1 (115341407): guanine nucleotide-binding protein G(i) subunit alpha-1 [K04630]
GNAI2 (115353898): guanine nucleotide-binding protein G(i) subunit alpha-2 [K04630]
ADCY1 (115352949): adenylate cyclase type 1 [K08041; EC 4.6.1.1]
ADCY2 (115353041): adenylate cyclase type 2 isoform X1 [K08042; EC 4.6.1.1]
ADCY3 (115351414): adenylate cyclase type 3 [K08043; EC 4.6.1.1]
ADCY5 (115342497): adenylate cyclase type 5 [K08045; EC 4.6.1.1]
ADCY6 (115351035): adenylate cyclase type 6 [K08046; EC 4.6.1.1]
ADCY7 (115345521): adenylate cyclase type 7 isoform X1 [K08047; EC 4.6.1.1]
ADCY8 (115340454): LOW QUALITY PROTEIN: adenylate cyclase type 8 [K08048; EC 4.6.1.1]
ADCY9 (115336030): adenylate cyclase type 9 isoform X1 [K08049; EC 4.6.1.1]
PRKACB (115349379): cAMP-dependent protein kinase catalytic subunit beta isoform X1 [K04345; EC 2.7.11.11]
AURKA (115338861): aurora kinase A isoform X1 [K11481; EC 2.7.11.1]
CPEB4 (115334002): cytoplasmic polyadenylation element-binding protein 4 isoform X1 [K02602]
CPEB2 (115341140): cytoplasmic polyadenylation element-binding protein 2 isoform X1 [K02602]
CPEB1 (115341703): cytoplasmic polyadenylation element-binding protein 1 isoform X1 [K02602]
CPEB3 (115348604): cytoplasmic polyadenylation element-binding protein 3 isoform X1 [K02602]
SPDYA (115349965): speedy protein A [K08694]
CDK2 (115350880): cyclin-dependent kinase 2 [K02206; EC 2.7.11.22]
CDK1 (115348462): cyclin-dependent kinase 1 [K02087; EC 2.7.11.22, 2.7.11.23]
CCNA2 (115337444): cyclin-A2 [K06627]
CCNA1 (115353580): cyclin-A1 [K06627]
MOS (115340427): proto-oncogene serine/threonine-protein kinase mos [K04367; EC 2.7.11.1]
115350471: heat shock protein HSP 90-beta isoform X2 [K04079]
HSP90AA1 (115352316): heat shock protein HSP 90-alpha isoform X1 [K04079]
MAP2K1 (115342153): dual specificity mitogen-activated protein kinase kinase 1 [K04368; EC 2.7.12.2]
MAPK1 (115346261): mitogen-activated protein kinase 1 [K04371; EC 2.7.11.24]
RPS6KA6 (115333634): ribosomal protein S6 kinase alpha-6 isoform X1 [K04373; EC 2.7.11.1]
RPS6KA3 (115343644): ribosomal protein S6 kinase alpha-3 isoform X1 [K04373; EC 2.7.11.1]
RPS6KA2 (115344756): ribosomal protein S6 kinase alpha-2 isoform X1 [K04373; EC 2.7.11.1]
RPS6KA1 (115351860): ribosomal protein S6 kinase alpha-1 isoform X1 [K04373; EC 2.7.11.1]
CCNB1 (115336844): G2/mitotic-specific cyclin-B1 [K05868]
CCNB2 (115341856): G2/mitotic-specific cyclin-B2 isoform X1 [K21770]
CCNB3 (115333595): G2/mitotic-specific cyclin-B3 isoform X1 [K21771]
STK10 (115334223): serine/threonine-protein kinase 10 isoform X1 [K08837; EC 2.7.11.1]
PLK1 (115335880): serine/threonine-protein kinase PLK1 [K06631; EC 2.7.11.21]
CDC25A (115338979): M-phase inducer phosphatase 1 isoform X1 [K06645; EC 3.1.3.48]
CDC25B (115338925): M-phase inducer phosphatase 2 isoform X2 [K05866; EC 3.1.3.48]
115352123: insulin [K04526]
IGF1 (115352695): insulin-like growth factor I [K05459]
IGF1R (115341184): insulin-like growth factor 1 receptor isoform X1 [K05087; EC 2.7.10.1]
115338049: RAC-beta serine/threonine-protein kinase [K04456; EC 2.7.11.1]
115338050: RAC-beta serine/threonine-protein kinase-like isoform X1 [K04456; EC 2.7.11.1]
AKT1 (115347910): RAC-alpha serine/threonine-protein kinase [K04456; EC 2.7.11.1]
AKT3 (115350251): RAC-gamma serine/threonine-protein kinase isoform X1 [K04456; EC 2.7.11.1]
PDE3B (115351550): LOW QUALITY PROTEIN: cGMP-inhibited 3',5'-cyclic phosphodiesterase B [K13296; EC 3.1.4.17]
KRAS (115352540): GTPase KRas isoform X2 [K07827]
BRAF (115352782): serine/threonine-protein kinase B-raf isoform X1 [K04365; EC 2.7.11.1]
RAF1 (115353699): RAF proto-oncogene serine/threonine-protein kinase isoform X1 [K04366; EC 2.7.11.1]
BUB1 (115344758): mitotic checkpoint serine/threonine-protein kinase BUB1 [K02178; EC 2.7.11.1]
MAD1L1 (115335929): mitotic spindle assembly checkpoint protein MAD1 isoform X1 [K06679]
MAD2L1 (115340040): mitotic spindle assembly checkpoint protein MAD2A [K02537]
MAD2L2 (115342898): LOW QUALITY PROTEIN: mitotic spindle assembly checkpoint protein MAD2B [K13728]
FZR1 (115349091): fizzy-related protein homolog isoform X2 [K03364]
ANAPC1 (115344734): anaphase-promoting complex subunit 1 isoform X3 [K03348]
ANAPC2 (115334941): anaphase-promoting complex subunit 2 [K03349]
CDC27 (115344343): cell division cycle protein 27 homolog isoform X1 [K03350]
ANAPC4 (115339384): anaphase-promoting complex subunit 4 isoform X1 [K03351]
ANAPC5 (115345421): anaphase-promoting complex subunit 5 isoform X1 [K03352]
CDC16 (115334634): cell division cycle protein 16 homolog [K03353]
ANAPC7 (115346339): anaphase-promoting complex subunit 7 isoform X1 [K03354]
CDC23 (115334013): cell division cycle protein 23 homolog isoform X1 [K03355]
ANAPC10 (115346635): anaphase-promoting complex subunit 10 [K03357]
ANAPC11 (121232389): anaphase-promoting complex subunit 11 [K03358]
CDC26 (115335353): anaphase-promoting complex subunit CDC26 [K03359]
ANAPC13 (115347725): anaphase-promoting complex subunit 13 [K12456]
ANAPC15 (115353525): anaphase-promoting complex subunit 15 [K25228]
ANAPC16 (115348004): anaphase-promoting complex subunit 16 isoform X1 [K25229]
